# Cysteine and methionine metabolism - Spirosoma radiotolerans
KEGG pathway srd00270
Organism: Spirosoma radiotolerans (Prokaryotes > Bacteria > Bacteroidota > Spirosoma)
Derived from the reference map by orthology, which does not show that the pathway is active here.
Only part of this genome's gene assignments is listed here.
Class: Metabolism > Amino acid metabolism

Cysteine and methionine are sulfur-containing amino acids. Cysteine is synthesized from serine through different pathways in different organism groups. In bacteria and plants, cysteine is converted from serine (via acetylserine) by transfer of hydrogen sulfide. In animals, methionine-derived homocysteine is used as sulfur source and its condensation product with serine (cystathionine) is converted to cysteine. Cysteine is metabolized to pyruvate in multiple routes. Methionine is an essential amino acid, which animals cannot synthesize. In bacteria and plants, methionine is synthesized from aspartate. S-Adenosylmethionine (SAM), synthesized from methionine and ATP, is a methyl group donor in many important transfer reactions including DNA methylation for regulation of gene expression. SAM may also be used to regenerate methionine in the methionine salvage pathway.

Cysteine biosynthesis, serine => cysteine (module M00021, complete in this genome)
(1) L-Serine <=> O-Acetyl-L-serine. L-Serine + Acetyl-CoA <=> O-Acetyl-L-serine + CoA (R00586, EC 2.3.1.30). Catalysed by serine O-acetyltransferase: SD10_10225.
(2) O-Acetyl-L-serine + Hydrogen sulfide => L-Cysteine. O-Acetyl-L-serine + Hydrogen sulfide <=> L-Cysteine + Acetate (R00897, EC 2.5.1.47). Catalysed by cysteine synthase: SD10_10220, SD10_22550.

Cysteine biosynthesis, homocysteine + serine => cysteine (module M00338, complete in this genome)
(1) L-Serine + L-Homocysteine => L-Cystathionine. L-Serine + L-Homocysteine <=> L-Cystathionine + H2O (R01290, EC 4.2.1.22). Catalysed by cystathionine beta-synthase: SD10_25125.
(2) L-Cystathionine <=> L-Cysteine. L-Cystathionine + H2O <=> L-Cysteine + Ammonia + 2-Oxobutanoate (R01001, EC 4.4.1.1). Catalysed by cystathionine gamma-lyase: SD10_27430.

Methionine biosynthesis, aspartate => homoserine => methionine (module M00017, partly present)
(1) L-Aspartate => 4-Phospho-L-aspartate. ATP + L-Aspartate <=> ADP + 4-Phospho-L-aspartate (R00480, EC 2.7.2.4). Catalysed by aspartate kinase: SD10_26800, SD10_27405; bifunctional aspartokinase / homoserine dehydrogenase 1: SD10_24350.
(2) 4-Phospho-L-aspartate => L-Aspartate 4-semialdehyde. L-Aspartate 4-semialdehyde + Orthophosphate + NADP+ <=> 4-Phospho-L-aspartate + NADPH + H+ (R02291, EC 1.2.1.11). Catalysed by aspartate-semialdehyde dehydrogenase: SD10_25950.
(3) L-Aspartate 4-semialdehyde <=> L-Homoserine. L-Homoserine + NAD+ <=> L-Aspartate 4-semialdehyde + NADH + H+ (R01773, EC 1.1.1.3). Catalysed by bifunctional aspartokinase / homoserine dehydrogenase 1: SD10_24350. Alternatively: L-Homoserine + NADP+ <=> L-Aspartate 4-semialdehyde + NADPH + H+ (R01775, EC 1.1.1.3). Catalysed by bifunctional aspartokinase / homoserine dehydrogenase 1: SD10_24350.
(4) L-Homoserine <=> O-Succinyl-L-homoserine. Succinyl-CoA + L-Homoserine <=> CoA + O-Succinyl-L-homoserine (R01777, EC 2.3.1.46). Catalysed by homoserine O-acetyltransferase/O-succinyltransferase: SD10_04460.
(5) O-Succinyl-L-homoserine => L-Cystathionine. O-Succinyl-L-homoserine + L-Cysteine <=> L-Cystathionine + Succinate (R03260, EC 2.5.1.48). Catalysed by cystathionine gamma-synthase: SD10_13845, SD10_17720.
(6) From the product of step 3: L-Homoserine => O-Phospho-L-homoserine. Reaction R01771.
(7) O-Phospho-L-homoserine => L-Cystathionine. Reaction R13363.
(8) L-Cystathionine => L-Homocysteine. Reaction R01286.
(9) L-Homocysteine => L-Methionine. 5-Methyltetrahydrofolate + L-Homocysteine <=> Tetrahydrofolate + L-Methionine (R00946, EC 2.1.1.13). Catalysed by 5-methyltetrahydrofolate--homocysteine methyltransferase: SD10_02565. Alternatively: 5-Methyltetrahydropteroyltri-L-glutamate + L-Homocysteine <=> Tetrahydropteroyltri-L-glutamate + L-Methionine (R04405, EC 2.1.1.14). Catalysed by 5-methyltetrahydropteroyltriglutamate--homocysteine methyltransferase: SD10_09465, SD10_25155.

Methionine degradation (module M00035, partly present)
(1) L-Methionine => S-Adenosyl-L-methionine. Orthophosphate + Diphosphate + S-Adenosyl-L-methionine <=> ATP + L-Methionine + H2O (R00177, EC 2.5.1.6). Catalysed by S-adenosylmethionine synthetase: SD10_05630.
(2) S-Adenosyl-L-methionine => S-Adenosyl-L-homocysteine. Reaction R04858.
(3) S-Adenosyl-L-homocysteine => L-Homocysteine. S-Adenosyl-L-homocysteine + H2O <=> Adenosine + L-Homocysteine (R00192, EC 3.13.2.1). Catalysed by adenosylhomocysteinase: SD10_23755.
(4) L-Serine + L-Homocysteine => L-Cystathionine. Reaction R01290 (SD10_25125), as in step 1 of module M00338.

Further reactions
  5'-Methylthioadenosine => 5-Methylthio-D-ribose. 5'-Methylthioadenosine + H2O <=> Adenine + 5-Methylthio-D-ribose (R01401, EC 3.2.2.9). Catalysed by adenosylhomocysteine nucleosidase: SD10_04485.
  5-Methylthio-D-ribose => S-Methyl-5-thio-D-ribose 1-phosphate. ATP + 5-Methylthio-D-ribose <=> ADP + S-Methyl-5-thio-D-ribose 1-phosphate (R04143, EC 2.7.1.100). Catalysed by 5-methylthioribose kinase: SD10_27855.
  5'-Methylthioadenosine => S-Methyl-5-thio-D-ribose 1-phosphate. 5'-Methylthioadenosine + Orthophosphate <=> Adenine + S-Methyl-5-thio-D-ribose 1-phosphate (R01402, EC 2.4.2.28). Catalysed by purine-nucleoside/S-methyl-5'-thioadenosine phosphorylase / adenosine deaminase: SD10_19625.
  S-Adenosyl-L-homocysteine => S-Ribosyl-L-homocysteine. S-Adenosyl-L-homocysteine + H2O <=> S-Ribosyl-L-homocysteine + Adenine (R00194, EC 3.2.2.9). Catalysed by adenosylhomocysteine nucleosidase: SD10_04485.
  Methanethiol => L-Methionine. O-Acetyl-L-homoserine + Methanethiol <=> L-Methionine + Acetate (R00651, EC 2.5.1.49). Catalysed by O-acetylhomoserine (thiol)-lyase: SD10_04455.
  5'-Methylthioadenosine => 5'-S-Methyl-5'-thioinosine. 5'-Methylthioadenosine + H2O <=> 5'-S-Methyl-5'-thioinosine + Ammonia (R09660, EC 3.5.4.31). Catalysed by 5-methylthioadenosine/S-adenosylhomocysteine deaminase: SD10_26355.
  S-Inosyl-L-homocysteine => S-Adenosyl-L-homocysteine. S-Adenosyl-L-homocysteine + H2O <=> S-Inosyl-L-homocysteine + Ammonia (R00193, EC 3.5.4.28). Catalysed by 5-methylthioadenosine/S-adenosylhomocysteine deaminase: SD10_26355.
  L-Homoserine => O-Acetyl-L-homoserine. Acetyl-CoA + L-Homoserine <=> CoA + O-Acetyl-L-homoserine (R01776, EC 2.3.1.31). Catalysed by homoserine O-acetyltransferase/O-succinyltransferase: SD10_04460.
  O-Acetyl-L-homoserine => L-Homocysteine. O-Acetyl-L-homoserine + Hydrogen sulfide <=> L-Homocysteine + Acetate (R01287, EC 2.5.1.49). Catalysed by O-acetylhomoserine (thiol)-lyase: SD10_04455.
  O-Acetyl-L-homoserine => L-Homocysteine. O-Acetyl-L-homoserine + Thiosulfate + Thioredoxin + H+ <=> L-Homocysteine + Sulfite + Thioredoxin disulfide + Acetate (R02026). Catalysed by cystathionine gamma-synthase: SD10_13845, SD10_17720; O-acetylhomoserine (thiol)-lyase: SD10_04455.
  O-Acetyl-L-homoserine => L-Cystathionine. O-Acetyl-L-homoserine + L-Cysteine <=> L-Cystathionine + Acetate (R03217, EC 2.5.1.48). Catalysed by cystathionine gamma-synthase: SD10_13845, SD10_17720.
  O-Succinyl-L-homoserine => 2-Oxobutanoate. O-Succinyl-L-homoserine + H2O <=> 2-Oxobutanoate + Succinate + Ammonia (R00999, EC 2.5.1.48). Catalysed by cystathionine gamma-synthase: SD10_13845, SD10_17720.
  2-Oxobutanoate <=> (S)-2-Aminobutanoate. (S)-2-Aminobutanoate + 2-Oxoglutarate <=> 2-Oxobutanoate + L-Glutamate (R10991, EC 2.6.1.42). Catalysed by branched-chain amino acid aminotransferase: SD10_17895.
  O-Succinyl-L-homoserine => L-Homocysteine. O-Succinyl-L-homoserine + Hydrogen sulfide <=> L-Homocysteine + Succinate (R01288, EC 2.5.1.48). Catalysed by cystathionine gamma-synthase: SD10_13845, SD10_17720.
  L-Cysteine <=> Pyruvate. L-Cysteine + H2O <=> Hydrogen sulfide + Pyruvate + Ammonia (R00782, EC 4.4.1.1). Catalysed by cystathionine gamma-lyase: SD10_27430.
  3-Sulfino-L-alanine => 3-Sulfinylpyruvate. 3-Sulfino-L-alanine + 2-Oxoglutarate <=> 3-Sulfinylpyruvate + L-Glutamate (R02619, EC 2.6.1.1). Catalysed by aspartate aminotransferase: SD10_23855.
  L-Cysteine <=> Mercaptopyruvate. L-Cysteine + 2-Oxoglutarate <=> Mercaptopyruvate + Glutamate (R00896, EC 2.6.1.1). Catalysed by aspartate aminotransferase: SD10_23855.
  L-Cysteate <=> 3-Sulfopyruvate. L-Cysteate + 2-Oxoglutarate <=> 3-Sulfopyruvate + L-Glutamate (R02433, EC 2.6.1.1). Catalysed by aspartate aminotransferase: SD10_23855.
  L-Cystine => Thiocysteine. L-Cystine + H2O <=> Pyruvate + Ammonia + Thiocysteine (R02408, EC 4.4.1.1). Catalysed by cystathionine gamma-lyase: SD10_27430.
  L-Serine => Dehydroalanine. L-Serine <=> Dehydroalanine + H2O (R00590, EC 4.3.1.17). Catalysed by L-serine dehydratase: SD10_14585.
  O-Phospho-L-serine <=> 3-Phosphonooxypyruvate. O-Phospho-L-serine + 2-Oxoglutarate <=> 3-Phosphonooxypyruvate + L-Glutamate (R04173, EC 2.6.1.52). Catalysed by phosphoserine aminotransferase: SD10_09695, SD10_18030.
  3-Phosphonooxypyruvate <=> 3-Phospho-D-glycerate. 3-Phospho-D-glycerate + NAD+ <=> 3-Phosphonooxypyruvate + NADH + H+ (R01513, EC 1.1.1.95). Catalysed by D-3-phosphoglycerate dehydrogenase / 2-oxoglutarate reductase: SD10_05170, SD10_18025.
  O-Phospho-L-serine => L-Cysteine. O-Phospho-L-serine + Hydrogen sulfide <=> L-Cysteine + Orthophosphate (R07274, EC 2.5.1.47). Catalysed by cysteine synthase: SD10_10220, SD10_22550.
  1-Aminocyclopropane-1-carboxylate => 2-Oxobutanoate. 1-Aminocyclopropane-1-carboxylate + H2O <=> 2-Oxobutanoate + Ammonia (R00997, EC 3.5.99.7). Catalysed by 1-aminocyclopropane-1-carboxylate deaminase: SD10_14310.
  O-Acetyl-L-serine => S-Sulfo-L-cysteine. O-Acetyl-L-serine + Thiosulfate <=> S-Sulfo-L-cysteine + Acetate (R03132, EC 2.5.1.144). Catalysed by S-sulfo-L-cysteine synthase (O-acetyl-L-serine-dependent): cysM (SD10_24985).
  L-Methionine S-oxide => L-Methionine. L-Methionine + Thioredoxin disulfide + H2O <=> L-Methionine S-oxide + Thioredoxin (R02025, EC 1.8.4.14). Catalysed by L-methionine (R)-S-oxide reductase: SD10_23285.
  (2R)-3-Sulfolactate <=> 3-Sulfopyruvate. (2R)-3-Sulfolactate + NAD+ <=> 3-Sulfopyruvate + NADH + H+ (R07136, EC 1.1.1.37). Catalysed by malate dehydrogenase: SD10_24280.

Modules complete in this genome
  Cysteine biosynthesis, serine => cysteine (M00021)
  Cysteine biosynthesis, homocysteine + serine => cysteine (M00338)
